Nitrogen metabolism in Parageobacillus toebii NBRC 107807
Subsystem of EMBL GEMs Parageobacillus toebii NBRC 107807, a genome-scale metabolic model of Parageobacillus toebii NBRC 107807. It holds 7 reactions and 3 genes.
The model file names no subsystems; reactions are grouped by the subsystem or pathway that their identifiers have in BiGG, VMH, KEGG or MetaCyc, so a group may be only a fragment of its pathway.

1. Nitrate reductase (Menaquinol-8) (periplasm) (NO3R2bpp), EC 1.7.99.4
   Menaquinol 8 [cytosol] + Nitrate [periplasm] => Menaquinone 8 [cytosol] + H2O [periplasm] + Nitrite [periplasm]

2. Nitrite Reductase (Ubiquinole-8, periplasm) (NTRIR3pp)
   3 Ubiquinol-8 [cytosol] + 2 H+ [periplasm] + Nitrite [periplasm] => 3 Ubiquinone-8 [cytosol] + 2 H2O [periplasm] + Ammonium [periplasm]

3. Nitrite Reductase (Menaquinole-8, periplasm) (NTRIR4pp)
   3 Menaquinol 8 [cytosol] + 2 H+ [periplasm] + Nitrite [periplasm] => 3 Menaquinone 8 [cytosol] + 2 H2O [periplasm] + Ammonium [periplasm]

4. Nitric oxide dioxygenase (NODOx), EC 1.14.12.17
   NADH + 2 Nitric oxide + 2 O2 => H+ + NAD+ + 2 Nitrate  (cytosol)
   Genes: hmpA

5. Nitric oxide dioxygenase (NODOy), EC 1.14.12.17
   NADPH + 2 Nitric oxide + 2 O2 => H+ + NADP+ + 2 Nitrate  (cytosol)
   Genes: hmpA

6. Ferredoxin-Nitrite Reductase (NOR_syn), EC 1.7.7.1
   8 H+ + Nitrite + 6 Reduced ferredoxin => 2 H2O + Ammonium + 6 Oxidized ferredoxin  (cytosol)
   Genes: JTI59_RS00405

7. Nitric Oxide reductase (cytochrome b) periplasmic (NORZpp)
   Menaquinol 8 [cytosol] + 2 Nitric oxide [periplasm] => Menaquinone 8 [cytosol] + H2O [periplasm] + Nitrous oxide [periplasm]
   Genes: JTI59_RS15885